Secondary metabolism > terpenoids > mevalonate pathway > mevalonate kinase
Marchantia polymorpha, MapMan bin assignment (PLAZA 5.0)

Identifier: 9.1.1.4
Parent bin: Secondary metabolism > terpenoids > mevalonate pathway

Genes assigned to this bin (1):
- Mapoly0214s0007
